# Cnot9
Organism: Rattus norvegicus (translated from human by orthology)
Identifier: Q5PQL2
Protein name: CCR4-NOT transcription complex subunit 9

Regulation collected from pathway and interaction resources:
- A0A0G2K8Y1 acts on Cnot9 [PhosphoPoint, SPIKE; PMID 14743216, 17145710]
- E2f4 inhibits Cnot9 [ACSN, SPIKE; PMID 16135806, 18319725]
- A0A0G2JSI8 regulates transcription of Cnot9 [HTRIdb; PMID 20610535]
- E2f4 regulates transcription of Cnot9 [ARACNe-GTEx, HTRIdb, PAZAR, ReMap, DoRothEA confidence B; PMID 17531812]
- Binding partners, no direction known: A6HI38 [IntAct, SPIKE; PMID 18377426]; Cnot1 [HINT, Lit-BM-17; PMID 24768538, 24768540, 26496610, 29255063]; Gadd45b [HINT, HuRI; PMID 33961781]